Riboflavin/FAD biosynthesis in Serpentinimonas raichei A1

Genome GCF_000828895.1 (Betaproteobacteria); 8 of 12 orthologous groups present.

- ribA, GTP cyclohydrolase II (COG0807; EC 3.5.4.25): SRAA_RS07850 (WP_045531929.1, 377 aa)
  GTP + 4 H2O = 2,5-diamino-6-hydroxy-4-(5-phosphoribosylamino)-pyrimidine + formate + 2 phosphate + 3 H(+)
- ArfB, 2-amino-5-formylamino-6-ribosylaminopyrimidin-4-one 5'-monophosphate deformylase (COG1402; EC 3.5.1.102): SRAA_RS09985 (WP_045532448.1, 283 aa)
  2-amino-5-formylamino-6-(5-phospho-D-ribosylamino)pyrimidin-4(3H)-one + H2O = 2,5-diamino-6-(1-D-ribosylamino)pyrimidin-4(3H)-one 5'-phosphate + formate + H(+)
- RibD1, Diaminohydroxyphosphoribosylaminopyrimidine deaminase (COG0117; EC 3.5.4.26): SRAA_RS07770 (WP_045531904.1, 386 aa)
  2,5-diamino-6-hydroxy-4-(5-phosphoribosylamino)-pyrimidine + H2O + H(+) = 5-amino-6-(5-phospho-D-ribosylamino)uracil + NH4(+)
- RibD2, 5-amino-6-(5-phosphoribosylamino)uracil reductase (COG1985; EC 1.1.1.193): SRAA_RS07770 (WP_045531904.1, 386 aa)
  5-amino-6-(5-phospho-D-ribitylamino)uracil + NADP(+) = 5-amino-6-(5-phospho-D-ribosylamino)uracil + NADPH + H(+)
- RibB, 3,4-dihydroxy-2-butanone 4-phosphate synthase (COG0108; EC 4.1.99.12): SRAA_RS07850 (WP_045531929.1, 377 aa)
  D-ribulose 5-phosphate = (2S)-2-hydroxy-3-oxobutyl phosphate + formate + H(+)
- RibE, 6,7-dimethyl-8-ribityllumazine synthase (COG0054; EC 2.5.1.78): SRAA_RS07845 (WP_082039977.1, 167 aa)
  (2S)-2-hydroxy-3-oxobutyl phosphate + 5-amino-6-(D-ribitylamino)uracil = 6,7-dimethyl-8-(1-D-ribityl)lumazine + phosphate + 2 H2O + H(+)
- RibC, Riboflavin synthase (COG0307; EC 2.5.1.9): SRAA_RS07855 (WP_045531931.1, 206 aa)
  2 6,7-dimethyl-8-(1-D-ribityl)lumazine + H(+) = 5-amino-6-(D-ribitylamino)uracil + riboflavin
- RibF1, FAD synthase (COG0196; EC 2.7.7.2): SRAA_RS08905 (WP_045532217.1, 352 aa)
  FMN + ATP + H(+) = FAD + diphosphate
Not found in this genome: gch3 (COG2429), RibCA (COG1731), RifK (COG1339), RibL (COG0615)
